RNA processing > organelle machinery > pre-mRNA splicing > mitochondrial RNA splicing > group-II intron splicing > RNA helicase (PMH)
Dioscorea dumetorum, MapMan bin assignment (PLAZA 5.0)

Identifier: 16.11.4.2.1.4
Parent bin: RNA processing > organelle machinery > pre-mRNA splicing > mitochondrial RNA splicing > group-II intron splicing

Genes assigned to this bin (1):
- DDU565G0178
